Tetrahydrofolate biosynthesis I

Organism: Vitis vinifera
Source: Plant Reactome R-VVN-1119265; GO: tetrahydrofolate biosynthetic process (GO:0046654)

Inferred computationally, by protein orthology, from the curated rice pathway; names of forms and residue numbers follow that pathway's proteins.

Part of: Cofactor biosyntheses

Steps, following the curated links (steps without a link are placed after those that make their inputs):

Reaction 1: dihydroneopterin aldolase
Reaction: dihydroneopterin -> glycolaldehyde + 6-hydroxymethyl-dihydropterin
Compartment: cytosol
Catalysed by: Vitvi07g04174, dihydroneopterin aldolase activity (EC 4.1.2.25)
Where:
  dihydroneopterin = 7,8-dihydroneopterin
Followed by: step 2

Reaction 2: 2-amino-4-hydroxy-6-hydroxymethyldihydropteridine pyrophosphokinase
Reaction: 6-hydroxymethyl-dihydropterin + ATP -> 2-amino-4-hydroxy-6-hydroxymethyl-7,8-dihydropteridine diphosphate + AMP
Compartment: cytosol
Catalysed by: Vitvi01g00024, 2-amino-4-hydroxy-6-hydroxymethyldihydropteridine diphosphokinase activity (EC 2.7.6.3)
Where:
  2-amino-4-hydroxy-6-hydroxymethyl-7,8-dihydropteridine diphosphate = (2-amino-4-hydroxy-7,8-dihydropteridin-6-yl)methyl trihydrogen diphosphate
Followed by: step 3

Reaction 3: Dihydropteroate synthase
Reaction: ABENZ + 2-amino-4-hydroxy-6-hydroxymethyl-7,8-dihydropteridine diphosphate -> 7,8-dihydropteroate + PPi
Compartment: cytosol
Catalysed by: dihydropteroate synthase, dihydropteroate synthase activity (EC 2.5.1.15)
Where:
  ABENZ = 4-aminobenzoic acid
  7,8-dihydropteroate = 7,8-dihydropteroic acid
  dihydropteroate synthase = any of Vitvi01g00024, Vitvi01g00376

Reaction 4: dihydrofolate reductase
Reaction: DHF + NADPH + H+ -> NADP+ + THF
Compartment: cytosol
Catalysed by: Vitvi18g00996, dihydrofolate reductase activity (EC 1.5.1.3)
Where:
  DHF = dihydrofolate(2-)
  THF = (6S)-5,6,7,8-tetrahydrofolate(2-)
Leads on, in another pathway, to: folylpolyglutamate synthetase (in Folate polyglutamylation I); tetrahydrofolate synthase (in Tetrahydrofolate biosynthesis II); Glycine hydroxymethyltransferase (in Glycine biosynthesis I); Glycine hydroxymethyltransferase II (in Folate polyglutamylation I)

Reaction 5: phosphoribosylglycinamide formyltransferase
Reaction: 10-formyl-THF + PRGA -> N-Formyl-GAR + THF
Compartment: cytosol
Catalysed by: Homologues of formyl transferase (LOC_OS05G18790.1), phosphoribosylglycinamide formyltransferase activity (EC 2.1.2.2)
Where:
  10-formyl-THF = 10-formyltetrahydrofolate(2-)
  PRGA = N(1)-(5-phospho-beta-D-ribosyl)glycinamide(1-)
  N-Formyl-GAR = N(2)-formyl-N(1)-(5-phospho-beta-D-ribosyl)glycinamide(2-)
  Homologues of formyl transferase (LOC_OS05G18790.1) = any of Vitvi10g00167, Vitvi00g04451

Members (6): Vitvi00g04451, Vitvi01g00024, Vitvi01g00376, Vitvi07g04174, Vitvi10g00167, Vitvi18g00996